Organism: Propionibacterium freudenreichii sub freudenreichii 20271T, genome GCF_000940845.1 (Actinomycetota); 7 of 8 orthologous groups of one pathway present.

- Zwf, Glucose-6-phosphate dehydrogenase (COG0364; EC 1.1.1.49): RM25_RS07035 (WP_230845408.1, 492 aa)
  D-glucose 6-phosphate + NADP(+) = 6-phospho-D-glucono-1,5-lactone + NADPH + H(+)
- Pgl, 6-phosphogluconolactonase (COG0363; EC 3.1.1.31): RM25_RS07045 (WP_013161375.1, 247 aa)
  6-phospho-D-glucono-1,5-lactone + H2O = 6-phospho-D-gluconate + H(+)
- Gnd, 6-phosphogluconate dehydrogenase (COG0362; EC 1.1.1.44): RM25_RS03790 (WP_013160720.1, 485 aa)
  6-phospho-D-gluconate + NADP(+) = D-ribulose 5-phosphate + CO2 + NADPH
- Rpe, Ribulose-5-phosphate 3-epimerase (COG0036; EC 5.1.3.1): RM25_RS05190 (WP_013161033.1, 222 aa)
  D-ribulose 5-phosphate = D-xylulose 5-phosphate
- RpiB, Ribose 5-phosphate isomerase B (COG0698; EC 5.3.1.6): RM25_RS00565 (WP_044635863.1, 148 aa), RM25_RS10065 (WP_013162002.1, 160 aa), RM25_RS10490 (WP_013162077.1, 162 aa)
  aldehydo-D-ribose 5-phosphate = D-ribulose 5-phosphate
- TktA, Transketolase (COG0021; EC 2.2.1.1): RM25_RS10460 (WP_044636442.1, 688 aa)
  D-sedoheptulose 7-phosphate + D-glyceraldehyde 3-phosphate = aldehydo-D-ribose 5-phosphate + D-xylulose 5-phosphate
- TalB, Transaldolase (COG0176; EC 2.2.1.2): RM25_RS02255 (WP_013160419.1, 360 aa), RM25_RS08935 (WP_013161749.1, 358 aa)
  D-sedoheptulose 7-phosphate + D-glyceraldehyde 3-phosphate = D-erythrose 4-phosphate + beta-D-fructose 6-phosphate
Not found in this genome: RpiA (COG0120)

Pathway or system: Pentose phosphate pathway.
